A KEGG organism pathway
Organism: Flagellimonas maritima (Prokaryotes > Bacteria > Bacteroidota > Flagellimonas)
The steps and any description are KEGG's general ones. This genome's genes are matched to them by orthology.

[Genes]
- HME9304_03002: DNA-(apurinic or apyrimidinic site) lyase [K10773; EC 3.2.2.-, 4.2.99.18]
- HME9304_03205: Uracil-DNA glycosylase [K03648; EC 3.2.2.27]
- mutY (HME9304_01184): A/G-specific adenine glycosylase [K03575; EC 3.2.2.31]
- HME9304_01142: DNA-3-methyladenine glycosylase I [K01246; EC 3.2.2.20]
- xthA (HME9304_01211): Exodeoxyribonuclease III [K01142; EC 3.1.11.2]
- dpo1 (HME9304_02097): DNA-directed DNA polymerase [K02335; EC 2.7.7.7]
- recJ (HME9304_01421): Single-stranded-DNA-specific exonuclease RecJ [K07462; EC 3.1.-.-]
- ligA (HME9304_03417): DNA ligase (NAD(+)) [K01972; EC 6.5.1.2]

Name of this pathway: Base excision repair - Flagellimonas maritima
KEGG pathway spon03410
Class: Genetic Information Processing > Replication and repair
